Caffeine metabolism - Corvus cornix (hooded crow)
KEGG pathway ccw00232
Organism: Corvus cornix (hooded crow) (Eukaryotes > Animals > Birds > Passeriformes)
Derived from the reference map by orthology, which does not show that the pathway is active here.
Class: Metabolism > Biosynthesis of other secondary metabolites

Reactions:
  1-Methylxanthine => 1-Methyluric acid. 1-Methylxanthine + H2O + Oxygen <=> 1-Methyluric acid + Hydrogen peroxide (R07942, EC 1.17.3.2). Catalysed by xanthine dehydrogenase/oxidase: XDH (104685575).
  1,3,7-Trimethyluric acid => 3,6,8-Trimethylallantoin. 1,3,7-Trimethyluric acid + Oxygen + 2 H2O <=> 3,6,8-Trimethylallantoin + CO2 + Hydrogen peroxide (R07981, EC 1.7.3.3). Catalysed by urate oxidase: 104695300.
  1,7-Dimethylxanthine <=> 5-Acetylamino-6-formylamino-3-methyluracil (R07940, EC 2.3.1.5). Catalysed by arylamine N-acetyltransferase: 104691827, NAT1 (104691831), 104691828.
  1,7-Dimethylxanthine => 1,7-Dimethyluric acid. 1,7-Dimethylxanthine + Oxygen + H2O <=> 1,7-Dimethyluric acid + Hydrogen peroxide (R07977, EC 1.17.3.2). Catalysed by xanthine dehydrogenase/oxidase: XDH.
  Theobromine => 3,7-Dimethyluric acid. Theobromine + H2O + Oxygen <=> 3,7-Dimethyluric acid + Hydrogen peroxide (R07978, EC 1.17.3.2). Catalysed by xanthine dehydrogenase/oxidase: XDH.
  7-Methylxanthine => 7-Methyluric acid. 7-Methylxanthine + Oxygen + H2O <=> 7-Methyluric acid + Hydrogen peroxide (R07979, EC 1.17.3.2). Catalysed by xanthine dehydrogenase/oxidase: XDH.
